Protoheme biosynthesis in Aliterella atlantica CENA595

Class: Porphyrin-containing compound metabolism. Proteins placed by automatic annotation (unreviewed entries).

Sub-pathway: protoheme from protoporphyrin-IX
Step 1 of 1: protoporphyrin ferrochelatase (EC 4.98.1.1); coproporphyrin ferrochelatase (EC 4.99.1.9). Genes: hemH (UH38_10285, A0A0D8ZTI8)
  heme b + 2 H(+) = protoporphyrin IX + Fe(2+) [RHEA:22584]
  Fe-coproporphyrin III + 2 H(+) = coproporphyrin III + Fe(2+) [RHEA:49572]

Not placed at a step:
Member: coproporphyrin ferrochelatase (EC 4.99.1.9). Genes: UH38_09360 (A0A0D8ZT59)
  Fe-coproporphyrin III + 2 H(+) = coproporphyrin III + Fe(2+) [RHEA:49572]
